Organism: Chlamydomonas reinhardtii
Source: MapMan bin assignment (MapMan 3, JGI v5.5)

Ribosome biogenesis (3):
- CHLRE_02g095200v5 (uncharacterized protein)
- CHLRE_11g467781v5 (uncharacterized protein)
- CHLRE_14g615950v5 (uncharacterized protein)

Subgroup 2 (1):
CHLRE_04g222700v5

MapMan bin: transport > ABC transporters and multidrug resistance systems;protein > synthesis
Parent bin: transport > ABC transporters and multidrug resistance systems;protein
Child terms with annotated genes: transport > ABC transporters and multidrug resistance systems;protein > synthesis > ribosome biogenesis (3); transport > ABC transporters and multidrug resistance systems;protein > synthesis > elongation;protein (1)
